GMP biosynthesis in Seongchinamella sediminis

Class: Purine metabolism. Proteins placed by automatic annotation (unreviewed entries).

Sub-pathway: GMP from XMP (L-Gln route)
Step 1 of 1: GMP synthase (glutamine-hydrolyzing) (EC 6.3.5.2). Genes: guaA (DWB85_01300, A0A3L7E1T8)
  XMP + L-glutamine + ATP + H2O = GMP + L-glutamate + AMP + diphosphate + 2 H(+) [RHEA:11680]
